MapMan bin: Protein translocation > nucleus > nucleocytoplasmic transport > nuclear pore complex (NPC) > outer ring > scaffold nucleoporin (NUP43)
Species: Trifolium pratense
Database: MapMan bin assignment (PLAZA 5.0)
Identifier: 23.5.1.1.1.6
Parent bin: Protein translocation > nucleus > nucleocytoplasmic transport > nuclear pore complex (NPC) > outer ring

Genes assigned to this bin (1):
- TPR.G22112
